# Ribosome - Hydrogenibacillus sp. N12
KEGG pathway hyi03010
Organism: Hydrogenibacillus sp. N12 (Prokaryotes > Bacteria > Bacilli > Hydrogenibacillus)
Genes are placed on KEGG's reference pathway by orthology. The organism may not use every step.
Class: Genetic Information Processing > Translation

Genes
- K2M58_00410: 16S ribosomal RNA [K01977]
- K2M58_00835: 16S ribosomal RNA [K01977]
- K2M58_02115: 16S ribosomal RNA [K01977]
- K2M58_11315: 16S ribosomal RNA [K01977]
- K2M58_00430: 23S ribosomal RNA [K01980]
- K2M58_00855: 23S ribosomal RNA [K01980]
- K2M58_02120: 23S ribosomal RNA [K01980]
- K2M58_10630: 23S ribosomal RNA [K01980]
- rrf (K2M58_00415): 5S ribosomal RNA [K01985]
- rrf (K2M58_00840): 5S ribosomal RNA [K01985]
- rrf (K2M58_11310): 5S ribosomal RNA [K01985]
- rpsA (K2M58_08455): 30S ribosomal protein S1 [K02945]
- rpsB (K2M58_02980): 30S ribosomal protein S2 [K02967]
- rpsC (K2M58_00660): 30S ribosomal protein S3 [K02982]
- rpsD (K2M58_09960): 30S ribosomal protein S4 [K02986]
- rpsE (K2M58_00715): 30S ribosomal protein S5 [K02988]
- rpsF (K2M58_12370): 30S ribosomal protein S6 [K02990]
- rpsG (K2M58_00600): 30S ribosomal protein S7 [K02992]
- rpsH (K2M58_00700): 30S ribosomal protein S8 [K02994]
- rpsI (K2M58_00800): 30S ribosomal protein S9 [K02996]
- rpsJ (K2M58_00625): 30S ribosomal protein S10 [K02946]
- rpsK (K2M58_00760): 30S ribosomal protein S11 [K02948]
- rpsL (K2M58_00595): 30S ribosomal protein S12 [K02950]
- rpsM (K2M58_00755): 30S ribosomal protein S13 [K02952]
- K2M58_00695: type Z 30S ribosomal protein S14 [K02954]
- rpsO (K2M58_04100): 30S ribosomal protein S15 [K02956]
- rpsP (K2M58_02715): 30S ribosomal protein S16 [K02959]
- rpsQ (K2M58_00675): 30S ribosomal protein S17 [K02961]
- rpsR (K2M58_12360): 30S ribosomal protein S18 [K02963]
- rpsS (K2M58_00650): 30S ribosomal protein S19 [K02965]
- rpsT (K2M58_07655): 30S ribosomal protein S20 [K02968]
- rpsU (K2M58_07860): 30S ribosomal protein S21 [K02970]
- rplA (K2M58_00560): 50S ribosomal protein L1 [K02863]
- rplB (K2M58_00645): 50S ribosomal protein L2 [K02886]
- rplC (K2M58_00630): 50S ribosomal protein L3 [K02906]
- rplD (K2M58_00635): 50S ribosomal protein L4 [K02926]
- rplE (K2M58_00690): 50S ribosomal protein L5 [K02931]
- rplF (K2M58_00705): 50S ribosomal protein L6 [K02933]
- K2M58_00590: ribosomal L7Ae/L30e/S12e/Gadd45 family protein [K07590]
- rplI (K2M58_12355): 50S ribosomal protein L9 [K02939]
- rplJ (K2M58_00565): 50S ribosomal protein L10 [K02864]
- rplK (K2M58_00555): 50S ribosomal protein L11 [K02867]
- rplL (K2M58_00570): 50S ribosomal protein L7/L12 [K02935]
- rplM (K2M58_00795): 50S ribosomal protein L13 [K02871]
- rplN (K2M58_00680): 50S ribosomal protein L14 [K02874]
- rplO (K2M58_00725): 50S ribosomal protein L15 [K02876]
- rplP (K2M58_00665): 50S ribosomal protein L16 [K02878]
- rplQ (K2M58_00770): 50S ribosomal protein L17 [K02879]
- rplR (K2M58_00710): 50S ribosomal protein L18 [K02881]
- rplS (K2M58_02735): 50S ribosomal protein L19 [K02884]
- rplT (K2M58_08965): 50S ribosomal protein L20 [K02887]
- rplU (K2M58_04900): 50S ribosomal protein L21 [K02888]
- rplV (K2M58_00655): 50S ribosomal protein L22 [K02890]
- rplW (K2M58_00640): 50S ribosomal protein L23 [K02892]
- rplX (K2M58_00685): 50S ribosomal protein L24 [K02895]
- rpmA (K2M58_04910): 50S ribosomal protein L27 [K02899]
- rpmB (K2M58_05760): 50S ribosomal protein L28 [K02902]
- rpmC (K2M58_00670): 50S ribosomal protein L29 [K02904]
- rpmD (K2M58_00720): 50S ribosomal protein L30 [K02907]
- rpmE (K2M58_12155): 50S ribosomal protein L31 [K02909]
- rpmF (K2M58_02590): 50S ribosomal protein L32 [K02911]
- rpmG (K2M58_00540): 50S ribosomal protein L33 [K02913]
- rpmH (K2M58_12445): 50S ribosomal protein L34 [K02914]
- rpmI (K2M58_08970): 50S ribosomal protein L35 [K02916]
- rpmJ (K2M58_00750): 50S ribosomal protein L36 [K02919]
